Mannose type O-glycan biosynthesis - Enhydra lutris kenyoni (northern sea otter)
KEGG pathway elk00515
Organism: Enhydra lutris kenyoni (northern sea otter) (Eukaryotes > Animals > Mammals > Carnivora)
Projected from a reference pathway through KEGG orthologs, so not all of it need apply to this organism.
Class: Metabolism > Glycan biosynthesis and metabolism

## O-glycan biosynthesis, mannose type (core M3) (module M00872, partly present)
(1) Dolichyl phosphate D-mannose + [Protein]-L-serine => (Man)1 (Ser/Thr)1. Dolichyl phosphate D-mannose + [Protein]-L-serine <=> Dolichyl phosphate + G13027 (R07620, EC 2.4.1.109). Catalysed by dolichyl-phosphate-mannose-protein mannosyltransferase: 111145571, 111148473.
(2) (Man)1 (Ser/Thr)1 => (GlcNAc)1 (Man)1 (Ser/Thr)1. UDP-N-acetyl-D-glucosamine + G13027 <=> UDP + G13087 (R11407, EC 2.4.1.312). Catalysed by protein O-mannose beta-1,4-N-acetylglucosaminyltransferase: 111159113.
(3) (GlcNAc)1 (Man)1 (Ser/Thr)1 => O-mannose core M3. G13087 + UDP-N-acetyl-D-galactosamine <=> O-mannose core M3 + UDP (R12292, EC 2.4.1.313). Catalysed by beta-1,3-N-acetylgalactosaminyltransferase 2: 111160534.
(4) O-mannose core M3 => Phospho-core M3. O-mannose core M3 + ATP <=> Phospho-core M3 + ADP (R12293, EC 2.7.1.183). Catalysed by glycoprotein-mannosyl O6-kinase: POMK (111144525).
(5) New starting compound: CTP + D-Ribitol 5-phosphate => CDP-ribitol. CTP + D-Ribitol 5-phosphate <=> Diphosphate + CDP-ribitol (R02921, EC 2.7.7.40). Catalysed by D-ribitol-5-phosphate cytidylyltransferase: CRPPA (111147336).
(6) CDP-ribitol + Phospho-core M3 => (GalNAc)1 (GlcNAc)1 (Man)1 (Rib-ol)1 (P)2 (Ser/Thr)1. Phospho-core M3 + CDP-ribitol <=> G13093 + CMP (R12294, EC 2.7.8.-). Catalysed by fukutin: FKTN (111145804).
(7) (GalNAc)1 (GlcNAc)1 (Man)1 (Rib-ol)1 (P)2 (Ser/Thr)1 => (GalNAc)1 (GlcNAc)1 (Man)1 (Rib-ol)2 (P)3 (Ser/Thr)1. G13093 + CDP-ribitol <=> G13094 + CMP (R12295, EC 2.7.8.-). Catalysed by fukutin-related protein: FKRP (111160607).
(8) (GalNAc)1 (GlcNAc)1 (Man)1 (Rib-ol)2 (P)3 (Ser/Thr)1 => (GalNAc)1 (GlcNAc)1 (Man)1 (Rib-ol)2 (Xyl)1 (P)3 (Ser/Thr)1. UDP-D-xylose + G13094 <=> UDP + G13095 (R12244, EC 2.4.2.61). Catalysed by alpha-dystroglycan beta1,4-xylosyltransferase: RXYLT1 (111159758).
(9) (GalNAc)1 (GlcNAc)1 (Man)1 (Rib-ol)2 (Xyl)1 (P)3 (Ser/Thr)1 => (GalNAc)1 (GlcA)1 (GlcNAc)1 (Man)1 (Rib-ol)2 (Xyl)1 (P)3 (Ser/Thr)1. G13095 + UDP-D-glucuronate <=> G13096 + UDP (R12296, EC 2.4.1.-). Catalysed by beta-1,4-glucuronyltransferase 1: 111149691.
(10) (GalNAc)1 (GlcA)1 (GlcNAc)1 (Man)1 (Rib-ol)2 (Xyl)1 (P)3 (Ser/Thr)1 => (GalNAc)1 (GlcA)1 (GlcNAc)1 (Man)1 (Rib-ol)2 (Xyl)2 (P)3 (Ser/Thr)1. Reaction R12297. No gene is listed for this step.
(11) (GalNAc)1 (GlcA)1 (GlcNAc)1 (Man)1 (Rib-ol)2 (Xyl)2 (P)3 (Ser/Thr)1 => (GalNAc)1 (GlcA)2 (GlcNAc)1 (Man)1 (Rib-ol)2 (Xyl)2 (P)3 (Ser/Thr)1. Reaction R12298. No gene is listed for this step.

## Further reactions
(Man)1 (Ser/Thr)1 => (GlcNAc)1 (Man)1 (Ser/Thr)1. UDP-N-acetyl-D-glucosamine + G13027 <=> UDP + G13026 (R07619, EC 2.4.1.-). Catalysed by beta-1,2-N-acetylglucosaminyltransferase: 111143289.
(GlcNAc)1 (Man)1 (Ser/Thr)1 => (GlcNAc)2 (Man)1 (Ser/Thr)1. UDP-N-acetyl-D-glucosamine + G13026 <=> UDP + G13028 (R07621, EC 2.4.1.-). Catalysed by mannosyl alpha-1,6-glycoprotein beta-1,6-N-acetyl-glucosaminyltransferase, isozyme B: MGAT5B (111160316).

## Other genes on the map
111153906: galactosylgalactosylxylosylprotein 3-beta-glucuronosyltransferase 1 [K00735; EC 2.4.1.135]
111142879: CMP-N-acetylneuraminate-beta-1,4-galactoside alpha-2,3-sialyltransferase isoform X1 [K00781; EC 2.4.3.6]
FUT9 (111158335): alpha-(1,3)-fucosyltransferase 9 [K03663; EC 2.4.1.152]
111154418: galactoside alpha-1,3-fucosyltransferase 4 [K07632; EC 2.4.1.-]
111146253: beta-1,4-galactosyltransferase 1 [K07966; EC 2.4.1.22, 2.4.1.90, 2.4.1.38, 2.4.1.-]
111143515: beta-1,4-galactosyltransferase 2 isoform X1 [K07967; EC 2.4.1.22, 2.4.1.90, 2.4.1.38, 2.4.1.-]
111138937: beta-1,4-galactosyltransferase 3 isoform X1 [K07968; EC 2.4.1.90, 2.4.1.38, 2.4.1.-]
111155860: carbohydrate 3-sulfotransferase 10 [K09674; EC 2.8.2.-]
111152138: galactosylgalactosylxylosylprotein 3-beta-glucuronosyltransferase 2 [K10157; EC 2.4.1.135]
